Lipid metabolism > glycerolipid biosynthesis > phosphatidylethanolamine > lyso-phosphatidylethanolamine acyltransferase (LPEAT)
Allium sativum, MapMan bin assignment (PLAZA 5.0)

Identifier: 5.2.4.4
Parent bin: Lipid metabolism > glycerolipid biosynthesis > phosphatidylethanolamine

Genes assigned to this bin (5):
Asa4G05625, Asa6G02914, Asa7G06067, Asa7G06069, Asa8G03414
